XMP biosynthesis via de novo pathway in Herminiimonas arsenicoxydans

Class: Purine metabolism. Proteins placed by automatic annotation (unreviewed entries).

Sub-pathway: XMP from IMP
Step 1 of 1: IMP dehydrogenase (EC 1.1.1.205). Genes: guaB (HEAR1359, A4G4U5)
  IMP + NAD(+) + H2O = XMP + NADH + H(+) [RHEA:11708]
